capsaicin biosynthesis in Hypericibacter adhaerens
Subsystem of Hypericibacter-adhaerens (paromita98/RECONSTRUCTION-OF-GENOME-SCALE-METABOLIC-MODEL), a genome-scale metabolic model of Hypericibacter adhaerens. It holds 33 reactions and 1 gene.

reaction | equation | compartment | EC | gene rule | PMID
rxn00873_c0: Butanoate:CoA ligase (AMP-forming) | ATP + CoA + Butyrate → PPi + H+ + AMP + Butyryl-CoA | cytosol | 6.2.1.3 | NZ_CP042582_1_3287269_3285674 | -
rxn00947_c0: Palmitate:CoA ligase (AMP-forming) | ATP + CoA + Palmitate → PPi + H+ + AMP + Palmitoyl-CoA | cytosol | 6.2.1.3 | NZ_CP042582_1_3287269_3285674 | -
rxn05247_c0: FACOAL140(ISO) | ATP + CoA + fa1 → PPi + AMP + fa1coa | cytosol | 6.2.1.3 | NZ_CP042582_1_3287269_3285674 | -
rxn05248_c0: FACOAL150(anteiso) | ATP + CoA + fa4 → PPi + AMP + fa4coa | cytosol | 6.2.1.3 | NZ_CP042582_1_3287269_3285674 | -
rxn05249_c0: FACOAL150(ISO) | ATP + CoA + fa3 → PPi + AMP + fa3coa | cytosol | 6.2.1.3 | NZ_CP042582_1_3287269_3285674 | -
rxn05250_c0: FACOAL160(ISO) | ATP + CoA + fa6 → PPi + AMP + fa6coa | cytosol | 6.2.1.3 | NZ_CP042582_1_3287269_3285674 | -
rxn05251_c0: FACOAL170(anteiso) | ATP + CoA + fa12 → PPi + AMP + fa12coa | cytosol | 6.2.1.3 | NZ_CP042582_1_3287269_3285674 | -
rxn05252_c0: FACOAL170(ISO) | ATP + CoA + fa11 → PPi + AMP + fa11coa | cytosol | 6.2.1.3 | NZ_CP042582_1_3287269_3285674 | -
rxn05736_c0: acyl-coenzyme A ligase | ATP + CoA + Myristic acid → PPi + H+ + AMP + Myristoyl-CoA | cytosol | 6.2.1.3 | NZ_CP042582_1_3287269_3285674 | -
rxn08448_c0: fatty-acid-CoA ligase (decanoate transport via vectoral Co-A coupling) | ATP [cytosol] + CoA [cytosol] + H+ [extracellular space] + Decanoate [extracellular space] → PPi [cytosol] + 2 H+ [cytosol] + AMP [cytosol] + Decanoyl-CoA [cytosol] | several | 6.2.1.3 | NZ_CP042582_1_3287269_3285674 | -
rxn08449_c0: fatty-acid-CoA ligase (dodecanoate transport via vectoral Co-A coupling) | ATP [cytosol] + CoA [cytosol] + H+ [extracellular space] + ddca [extracellular space] → PPi [cytosol] + 2 H+ [cytosol] + AMP [cytosol] + Lauroyl-CoA [cytosol] | several | 6.2.1.3 | NZ_CP042582_1_3287269_3285674 | -
rxn08450_c0: fatty-acid-CoA ligase (tetradecanoate transport via vectoral Co-A coupling) | ATP [cytosol] + CoA [cytosol] + H+ [extracellular space] + Myristic acid [extracellular space] → PPi [cytosol] + 2 H+ [cytosol] + AMP [cytosol] + Myristoyl-CoA [cytosol] | several | 6.2.1.3 | NZ_CP042582_1_3287269_3285674 | -
rxn08451_c0: fatty-acid-CoA ligase (tetradecenoate transport via vectoral Co-A coupling) | ATP [cytosol] + CoA [cytosol] + H+ [extracellular space] + tetradecenoate [extracellular space] → PPi [cytosol] + H+ [cytosol] + AMP [cytosol] + Tetradecenoyl-CoA [cytosol] | several | 6.2.1.3 | NZ_CP042582_1_3287269_3285674 | -
rxn08452_c0: fatty-acid-CoA ligase (hexadecanoate transport via vectoral Co-A coupling) | ATP [cytosol] + CoA [cytosol] + H+ [extracellular space] + Palmitate [extracellular space] → PPi [cytosol] + 2 H+ [cytosol] + AMP [cytosol] + Palmitoyl-CoA [cytosol] | several | 6.2.1.3 | NZ_CP042582_1_3287269_3285674 | -
rxn08453_c0: fatty-acid-CoA ligase (hexadecenoate transport via vectoral Co-A coupling) | ATP [cytosol] + CoA [cytosol] + H+ [extracellular space] + hexadecenoate [extracellular space] → PPi [cytosol] + H+ [cytosol] + AMP [cytosol] + Hexadecenoyl-CoA [cytosol] | several | 6.2.1.3 | NZ_CP042582_1_3287269_3285674 | -
rxn08454_c0: fatty-acid-CoA ligase (octadecanoate transport via vectoral Co-A coupling) | ATP [cytosol] + CoA [cytosol] + H+ [extracellular space] + ocdca [extracellular space] → PPi [cytosol] + 2 H+ [cytosol] + AMP [cytosol] + strcoa [cytosol] | several | 6.2.1.3 | NZ_CP042582_1_3287269_3285674 | -
rxn08455_c0: fatty-acid-CoA ligase (octadecenoate transport via vectoral Co-A coupling) | ATP [cytosol] + CoA [cytosol] + H+ [extracellular space] + octadecenoate [extracellular space] → PPi [cytosol] + H+ [cytosol] + AMP [cytosol] + Octadecenoyl-CoA [cytosol] | several | 6.2.1.3 | NZ_CP042582_1_3287269_3285674 | -
rxn08456_c0: fatty-acid-CoA ligase (hexanoate transport via vectoral Co-A coupling) | ATP [cytosol] + CoA [cytosol] + H+ [extracellular space] + Hexanoate [extracellular space] → PPi [cytosol] + 2 H+ [cytosol] + AMP [cytosol] + Hexanoyl-CoA [cytosol] | several | 6.2.1.3 | NZ_CP042582_1_3287269_3285674 | -
rxn08457_c0: fatty-acid-CoA ligase (octanoate transport via vectoral Co-A coupling) | ATP [cytosol] + CoA [cytosol] + H+ [extracellular space] + octanoate [extracellular space] → PPi [cytosol] + 2 H+ [cytosol] + AMP [cytosol] + Octanoyl-CoA [cytosol] | several | 6.2.1.3 | NZ_CP042582_1_3287269_3285674 | -
rxn09444_c0: octanoyl-CoA ligase | ATP + CoA + octanoate → PPi + H+ + AMP + Octanoyl-CoA | cytosol | 6.2.1.3 | NZ_CP042582_1_3287269_3285674 | -
rxn09447_c0: fatty-acid--CoA ligase (octadecynoate) | ATP + CoA + octadecynoate → PPi + AMP + Octadecynoyl-CoA | cytosol | 6.2.1.3 | NZ_CP042582_1_3287269_3285674 | -
rxn09449_c0: acyl-coenzyme A ligase | ATP + CoA + ocdca → PPi + H+ + AMP + strcoa | cytosol | 6.2.1.3 | NZ_CP042582_1_3287269_3285674 | -
rxn09452_c0: acyl-coenzyme A ligase | ATP + CoA + ddca → PPi + H+ + AMP + Lauroyl-CoA | cytosol | 6.2.1.3 | NZ_CP042582_1_3287269_3285674 | -
rxn09453_c0: fatty-acid--CoA ligase (decanoate), peroxisomal | ATP + CoA + Decanoate → PPi + H+ + AMP + Decanoyl-CoA | cytosol | 6.2.1.3 | NZ_CP042582_1_3287269_3285674 | -
rxn10019_c0: fatty-acid--CoA ligase (Iso-C16:1) | ATP + CoA + Fatty acid (Iso-C16:1) ⇌ PPi + H+ + AMP + Iso-C16:1 CoA | cytosol | 6.2.1.3 | NZ_CP042582_1_3287269_3285674 | -
rxn10020_c0: fatty-acid--CoA ligase (anteiso-C17:1) | ATP + CoA + Fatty acid (Anteiso-C17:1) ⇌ PPi + H+ + AMP + Anteiso-C17:1 CoA | cytosol | 6.2.1.3 | NZ_CP042582_1_3287269_3285674 | -
rxn10021_c0: fatty-acid--CoA ligase (Iso-C17:1) | ATP + CoA + Fatty acid (Iso-C17:1) ⇌ PPi + H+ + AMP + Iso-C17:1 CoA | cytosol | 6.2.1.3 | NZ_CP042582_1_3287269_3285674 | -
rxn10404_c0: fatty-acid--CoA ligase (Iso-C14:0) | ATP + CoA + fa1 → PPi + AMP + Iso-C14:0 CoA | cytosol | 6.2.1.3 | NZ_CP042582_1_3287269_3285674 | -
rxn10405_c0: fatty-acid--CoA ligase (anteiso-C15:0) | ATP + CoA + fa4 → PPi + AMP + Anteiso-C15:0 CoA | cytosol | 6.2.1.3 | NZ_CP042582_1_3287269_3285674 | -
rxn10406_c0: fatty-acid--CoA ligase (Iso-C15:0) | ATP + CoA + fa3 → PPi + AMP + Iso-C15:0 CoA | cytosol | 6.2.1.3 | NZ_CP042582_1_3287269_3285674 | -
rxn10407_c0: fatty-acid--CoA ligase (Iso-C16:0) | ATP + CoA + fa6 → PPi + AMP + Iso-C16:0 CoA | cytosol | 6.2.1.3 | NZ_CP042582_1_3287269_3285674 | -
rxn10409_c0: fatty-acid--CoA ligase (Iso-C17:0) | ATP + CoA + fa11 → PPi + AMP + Iso-C17:0 CoA | cytosol | 6.2.1.3 | NZ_CP042582_1_3287269_3285674 | -
rxn12282_c0: acyl coa transferase (c18:1(c9)) | ATP + CoA + Oleate → PPi + H+ + AMP + cis-octadec-9-enoyl-coa | cytosol | 6.2.1.3 | NZ_CP042582_1_3287269_3285674 | -